# Protein biosynthesis > ribosome biogenesis > large ribosomal subunit (LSU) > LSU proteome > component RPL27

Organism: Populus trichocarpa
Source: MapMan bin assignment (PLAZA 5.0)

Genes assigned to this bin (3):
- LOC7462305 (60S ribosomal protein L27-3)
- LOC7453726 (60S ribosomal protein L27)
- LOC7479605 (60S ribosomal protein L27)

Identifier: 17.1.2.1.27
Parent bin: Protein biosynthesis > ribosome biogenesis > large ribosomal subunit (LSU) > LSU proteome
